Organism: Caenibius tardaugens NBRC 16725, genome GCF_003860345.1 (Alphaproteobacteria); 1 of 7 orthologous groups of one pathway present.

- DotG, Type IVB secretion/DNA transfer system protein DotG/IcmE, contains pentapeptide repeats (COG1357): EGO55_RS04575 (WP_021691820.1, 602 aa), EGO55_RS21405 (WP_021688424.1, 230 aa)
Not found in this genome: DotC (COG6034), DotD (COG6035), DotE (COG6036), DotF (COG6037), DotH (COG6038), DotN (COG6039)

Pathway or system: Type IVB secretion/DNA transfer system.
